Organism: Devosia chinhatensis. Proteins placed by automatic annotation (unreviewed entries).

Sub-pathway: N(2)-acetyl-L-ornithine from L-glutamate
Step 1 of 4: amino-acid N-acetyltransferase (EC 2.3.1.1); glutamate N-acetyltransferase (EC 2.3.1.35). Genes: argJ (VE26_12890, A0A0F5FGB1)
  L-glutamate + acetyl-CoA = N-acetyl-L-glutamate + CoA + H(+) [RHEA:24292]
  N(2)-acetyl-L-ornithine + L-glutamate = N-acetyl-L-glutamate + L-ornithine [RHEA:15349]
Step 2 of 4: acetylglutamate kinase (EC 2.7.2.8). Genes: argB (VE26_11615, A0A0F5FF32)
  N-acetyl-L-glutamate + ATP = N-acetyl-L-glutamyl 5-phosphate + ADP [RHEA:14629]
Step 3 of 4: N-acetyl-gamma-glutamyl-phosphate reductase (EC 1.2.1.38). Genes: argC (VE26_13675, A0A0F5FFT6)
  N-acetyl-L-glutamate 5-semialdehyde + phosphate + NADP(+) = N-acetyl-L-glutamyl 5-phosphate + NADPH + H(+) [RHEA:21588]
Step 4 of 4: acetylornithine transaminase (EC 2.6.1.11). Genes: argD (VE26_16370, A0A0F5FHV3)
  N(2)-acetyl-L-ornithine + 2-oxoglutarate = N-acetyl-L-glutamate 5-semialdehyde + L-glutamate [RHEA:18049]

Sub-pathway: carbamoyl phosphate from bicarbonate
Step 1 of 1: carbamoyl-phosphate synthase (glutamine-hydrolyzing) (EC 6.3.5.5). Genes: carA (VE26_10040, A0A0F5FQF1)
  hydrogencarbonate + L-glutamine + 2 ATP + H2O = carbamoyl phosphate + L-glutamate + 2 ADP + phosphate + 2 H(+) [RHEA:18633]
  L-glutamine + H2O = L-glutamate + NH4(+) [RHEA:15889]
Step 1 of 1: carbamoyl-phosphate synthase (glutamine-hydrolyzing) (EC 6.3.5.5); carbamoyl-phosphate synthase (ammonia) (EC 6.3.4.16). Genes: carB (VE26_10165, A0A0F5FMM0)
  hydrogencarbonate + L-glutamine + 2 ATP + H2O = carbamoyl phosphate + L-glutamate + 2 ADP + phosphate + 2 H(+) [RHEA:18633]
  hydrogencarbonate + NH4(+) + 2 ATP = carbamoyl phosphate + 2 ADP + phosphate + 2 H(+) [RHEA:18029]

Sub-pathway: L-arginine from L-ornithine and carbamoyl phosphate
Step 2 of 3: argininosuccinate synthase (EC 6.3.4.5). Genes: argG (VE26_14030, A0A0F5FHU5)
  L-citrulline + L-aspartate + ATP = 2-(N(omega)-L-arginino)succinate + AMP + diphosphate + H(+) [RHEA:10932]

Pathway: L-arginine biosynthesis (amino-acid biosynthesis) in Devosia chinhatensis.
